Glycerophospholipid metabolism in Spiroplasma corruscae

Class: Membrane lipid metabolism. Proteins placed by automatic annotation (unreviewed entries).

Member: glycerol-3-phosphate dehydrogenase [NAD(P)(+)] (EC 1.1.1.94); glycerol-3-phosphate dehydrogenase (NAD(+)) (EC 1.1.1.8). Genes: gpsA (SCORR_v1c07990, A0A222EQB5)
  sn-glycerol 3-phosphate + NAD(+) = dihydroxyacetone phosphate + NADH + H(+) [RHEA:11092]
  sn-glycerol 3-phosphate + NADP(+) = dihydroxyacetone phosphate + NADPH + H(+) [RHEA:11096]
